Pathway: Aminoacyl-tRNA biosynthesis - Cercospora beticola
KEGG pathway cbet00970
Organism: Cercospora beticola (Eukaryotes > Fungi > Ascomycetes > Dothideomycetes)
Projected from a reference pathway through KEGG orthologs, so not all of it need apply to this organism.
Class: Genetic Information Processing > Translation

[Reactions]
- L-Tyrosine => L-Tyrosyl-tRNA(Tyr). ATP + L-Tyrosine + tRNA(Tyr) <=> AMP + Diphosphate + L-Tyrosyl-tRNA(Tyr) (R02918, EC 6.1.1.1). Catalysed by tyrosyl-tRNA synthetase: CB0940_01567, CB0940_10127.
- L-Alanine => L-Alanyl-tRNA. ATP + L-Alanine + tRNA(Ala) <=> AMP + Diphosphate + L-Alanyl-tRNA (R03038, EC 6.1.1.7). Catalysed by alanyl-tRNA synthetase: CB0940_04219.
- L-Arginine => L-Arginyl-tRNA(Arg). ATP + L-Arginine + tRNA(Arg) <=> AMP + Diphosphate + L-Arginyl-tRNA(Arg) (R03646, EC 6.1.1.19). Catalysed by arginyl-tRNA synthetase: CB0940_08889.
- L-Asparagine => L-Asparaginyl-tRNA(Asn). ATP + L-Asparagine + tRNA(Asn) <=> AMP + Diphosphate + L-Asparaginyl-tRNA(Asn) (R03648, EC 6.1.1.22). Catalysed by asparaginyl-tRNA synthetase: CB0940_05735, CB0940_10100.
- L-Asparaginyl-tRNA(Asn) => L-Aspartyl-tRNA(Asn). L-Asparaginyl-tRNA(Asn) + L-Glutamate + Orthophosphate + ADP <=> L-Aspartyl-tRNA(Asn) + L-Glutamine + ATP + H2O (R04212, EC 6.3.5.6). Catalysed by aspartyl-tRNA(Asn)/glutamyl-tRNA(Gln) amidotransferase subunit B: CB0940_10129.
- L-Cysteine => L-Cysteinyl-tRNA(Cys). ATP + L-Cysteine + tRNA(Cys) <=> AMP + Diphosphate + L-Cysteinyl-tRNA(Cys) (R03650, EC 6.1.1.16). Catalysed by cysteinyl-tRNA synthetase: CB0940_06478.
- L-Glutamine => Glutaminyl-tRNA. ATP + L-Glutamine + tRNA(Gln) <=> AMP + Diphosphate + Glutaminyl-tRNA (R03652, EC 6.1.1.18). Catalysed by glutaminyl-tRNA synthetase: CB0940_03554.
- Glutaminyl-tRNA => L-Glutamyl-tRNA(Gln). Glutaminyl-tRNA + L-Glutamate + Orthophosphate + ADP <=> L-Glutamyl-tRNA(Gln) + L-Glutamine + ATP + H2O (R03905, EC 6.3.5.7). Catalysed by aspartyl-tRNA(Asn)/glutamyl-tRNA(Gln) amidotransferase subunit B: CB0940_10129.
- Glycine => Glycyl-tRNA(Gly). ATP + Glycine + tRNA(Gly) <=> AMP + Diphosphate + Glycyl-tRNA(Gly) (R03654, EC 6.1.1.14). Catalysed by glycyl-tRNA synthetase: CB0940_09128.
- L-Histidine => L-Histidyl-tRNA(His). ATP + L-Histidine + tRNA(His) <=> AMP + Diphosphate + L-Histidyl-tRNA(His) (R03655, EC 6.1.1.21). Catalysed by histidyl-tRNA synthetase: CB0940_04637.
- L-Isoleucine => L-Isoleucyl-tRNA(Ile). ATP + L-Isoleucine + tRNA(Ile) <=> AMP + Diphosphate + L-Isoleucyl-tRNA(Ile) (R03656, EC 6.1.1.5). Catalysed by isoleucyl-tRNA synthetase: CB0940_01457, CB0940_11740.
- L-Leucine => L-Leucyl-tRNA. ATP + L-Leucine + tRNA(Leu) <=> AMP + Diphosphate + L-Leucyl-tRNA (R03657, EC 6.1.1.4). Catalysed by leucyl-tRNA synthetase: CB0940_01405.
- L-Lysine => L-Lysyl-tRNA. ATP + L-Lysine + tRNA(Lys) <=> AMP + Diphosphate + L-Lysyl-tRNA (R03658, EC 6.1.1.6). Catalysed by lysyl-tRNA synthetase, class II: CB0940_01775, CB0940_07793.
- L-Methionine => L-Methionyl-tRNA. ATP + L-Methionine + tRNA(Met) <=> AMP + Diphosphate + L-Methionyl-tRNA (R03659, EC 6.1.1.10). Catalysed by methionyl-tRNA synthetase: CB0940_04819, CB0940_11238.
- L-Methionyl-tRNA + 10-Formyltetrahydrofolate <=> Tetrahydrofolate + N-Formylmethionyl-tRNA (R03940, EC 2.1.2.9). Catalysed by methionyl-tRNA formyltransferase: CB0940_04567.
- L-Phenylalanine => L-Phenylalanyl-tRNA(Phe). ATP + L-Phenylalanine + tRNA(Phe) <=> AMP + Diphosphate + L-Phenylalanyl-tRNA(Phe) (R03660, EC 6.1.1.20). Catalysed by phenylalanyl-tRNA synthetase alpha chain: CB0940_01381, CB0940_11700; phenylalanyl-tRNA synthetase beta chain: CB0940_00673.
- L-Proline => L-Prolyl-tRNA(Pro). ATP + L-Proline + tRNA(Pro) <=> AMP + Diphosphate + L-Prolyl-tRNA(Pro) (R03661, EC 6.1.1.15). Catalysed by prolyl-tRNA synthetase: CB0940_00796, CB0940_07415.
- L-Serine => L-Seryl-tRNA(Ser). ATP + L-Serine + tRNA(Ser) <=> AMP + Diphosphate + L-Seryl-tRNA(Ser) (R03662, EC 6.1.1.11). Catalysed by seryl-tRNA synthetase: CB0940_07846, CB0940_09257.
- L-Threonine => L-Threonyl-tRNA(Thr). ATP + L-Threonine + tRNA(Thr) <=> AMP + Diphosphate + L-Threonyl-tRNA(Thr) (R03663, EC 6.1.1.3). Catalysed by threonyl-tRNA synthetase: CB0940_09660.
- L-Tryptophan => L-Tryptophanyl-tRNA(Trp). ATP + L-Tryptophan + tRNA(Trp) <=> AMP + Diphosphate + L-Tryptophanyl-tRNA(Trp) (R03664, EC 6.1.1.2). Catalysed by tryptophanyl-tRNA synthetase: CB0940_09744, CB0940_11927.
- L-Valine => L-Valyl-tRNA(Val). ATP + L-Valine + tRNA(Val) <=> AMP + Diphosphate + L-Valyl-tRNA(Val) (R03665, EC 6.1.1.9). Catalysed by valyl-tRNA synthetase: CB0940_04252.
- L-Aspartate => L-Aspartyl-tRNA(Asp). tRNA(Asp) + L-Aspartate + ATP <=> L-Aspartyl-tRNA(Asp) + Diphosphate + AMP (R05577, EC 6.1.1.12). Catalysed by aspartyl-tRNA synthetase: CB0940_00680; aspartyl-tRNA synthetase: CB0940_05411; ergosteryl-3beta-O-L-aspartate synthase: CB0940_01174.
- L-Glutamate => L-Glutamyl-tRNA(Glu). tRNA(Glu) + L-Glutamate + ATP <=> L-Glutamyl-tRNA(Glu) + Diphosphate + AMP (R05578, EC 6.1.1.17). Catalysed by glutamyl-tRNA synthetase: CB0940_03207, CB0940_09425.
- L-Serine => L-Seryl-tRNA(Sec). ATP + L-Serine + tRNA(Sec) <=> AMP + Diphosphate + L-Seryl-tRNA(Sec) (R08218, EC 6.1.1.11). Catalysed by seryl-tRNA synthetase: CB0940_07846, CB0940_09257.
